EMBL GEMs Anaerocolumna jejuensis DSM 15929: Glycolysis / Gluconeogenesis
Organism: Anaerocolumna jejuensis DSM 15929
20 reactions and 34 genes.
The model file names no subsystems; reactions are grouped by the subsystem or pathway that their identifiers have in BiGG, VMH, KEGG or MetaCyc, so a group may be only a fragment of its pathway.

1. Alcohol dehydrogenase (ethanol, NADP), EC 1.1.1.1, 1.1.1.184, 1.1.1.2
   Ethanol + NADP+ ⇌ Acetaldehyde + H+ + NADPH  (cytosol)
   Genes: WP_073273448.1 or WP_073279290.1

2. Enolase, EC 4.2.1.11
   D-Glycerate 2-phosphate ⇌ H2O + Phosphoenolpyruvate  (cytosol)
   Genes: WP_073273741.1 or WP_073277297.1

3. Pyruvate kinase, EC 2.7.1.40
   ADP + H+ + Phosphoenolpyruvate → ATP + Pyruvate  (cytosol)
   Genes: WP_073278310.1

4. L-lactate dehydrogenase, EC 1.1.1.27
   L-Lactate + NAD+ ⇌ H+ + NADH + Pyruvate  (cytosol)
   Genes: WP_073273087.1

5. Phosphoenolpyruvate synthase, EC 2.7.9.2
   ATP + H2O + Pyruvate → AMP + 2 H+ + Phosphoenolpyruvate + Phosphate  (cytosol)
   Genes: WP_073278567.1

6. Phosphoglycerate mutase, EC 5.4.2.12
   D-Glycerate 2-phosphate ⇌ 3-Phospho-D-glycerate  (cytosol)
   Genes: WP_073273603.1 or WP_073275387.1 or WP_073278183.1 or WP_073278194.1 or WP_073280208.1

7. Phosphoglycerate kinase, EC 2.7.2.3
   3-Phospho-D-glycerate + ATP ⇌ 3-Phospho-D-glyceroyl phosphate + ADP  (cytosol)
   Genes: WP_073273599.1

8. Glyceraldehyde-3-phosphate dehydrogenase, EC 1.2.1.59
   Glyceraldehyde 3-phosphate + NAD+ + Phosphate ⇌ 3-Phospho-D-glyceroyl phosphate + H+ + NADH  (cytosol)
   Genes: WP_073273597.1

9. Fructose-bisphosphate aldolase, EC 4.1.2.13
   D-Fructose 1,6-bisphosphate ⇌ Dihydroxyacetone phosphate + Glyceraldehyde 3-phosphate  (cytosol)
   Genes: WP_073274374.1 or WP_073278587.1 or WP_073280235.1

10. Triose-phosphate isomerase, EC 5.3.1.1
   Dihydroxyacetone phosphate ⇌ Glyceraldehyde 3-phosphate  (cytosol)
   Genes: WP_073273601.1

11. Glucose-6-phosphate phosphatase, EC 3.1.3.9
   D-Glucose 6-phosphate + H2O → D-Glucose + Phosphate  (cytosol)
   Genes: WP_073273681.1 or WP_084124734.1

12. Hexokinase (D-glucose:ATP), EC 2.7.1.2
   ATP + D-Glucose → ADP + D-Glucose 6-phosphate + H+  (cytosol)
   Genes: WP_073276809.1 or WP_073280036.1 or WP_084124812.1

13. Glucose-6-phosphate isomerase, EC 5.3.1.9
   D-Glucose 6-phosphate ⇌ D-Fructose 6-phosphate  (cytosol)
   Genes: WP_073278728.1

14. Phosphofructokinase, EC 2.7.1.11
   ATP + D-Fructose 6-phosphate → ADP + D-Fructose 1,6-bisphosphate + H+  (cytosol)
   Genes: WP_073275966.1 or WP_073280044.1

15. 1,4-alpha-glucan branching enzyme (glycogen -> bglycogen), EC 2.4.1.18
   Glycogen → Branching glycogen  (cytosol)
   Genes: WP_084124458.1

16. Glycogen phosphorylase, EC 2.4.1.1
   Branching glycogen + Phosphate → D-Glucose 1-phosphate  (cytosol)
   Genes: WP_073276074.1

17. Glucose-1-phosphate adenylyltransferase, EC 2.7.7.27
   ATP + D-Glucose 1-phosphate + H+ → ADPglucose + Diphosphate  (cytosol)
   Genes: WP_073276230.1 or WP_073276232.1 or WP_073279824.1

18. Glycogen synthase (ADPGlc), EC 2.4.1.21
   ADPglucose → ADP + Glycogen + H+  (cytosol)
   Genes: WP_073273592.1 or WP_073277459.1

19. Glycogen phosphorylase
   Glycogen + Phosphate → D-Glucose 1-phosphate  (cytosol)
   Genes: WP_073276074.1 or WP_084124458.1

20. Glycogen debranching enzyme (bglycogen -> glycogen), EC 2.4.1.18
   Branching glycogen → Glycogen  (cytosol)
   Genes: WP_073273361.1

Genes: WP_073273448.1, WP_073279290.1, WP_073273741.1, WP_073277297.1, WP_073274374.1, WP_073278587.1, WP_073280235.1, WP_073273681.1, WP_084124734.1, WP_073273597.1, WP_084124458.1, WP_073276074.1, WP_073273592.1, WP_073277459.1, WP_073273361.1, WP_073276230.1, WP_073276232.1, WP_073279824.1, WP_073276809.1, WP_073280036.1, WP_084124812.1, WP_073273087.1, WP_073275966.1, WP_073280044.1, WP_073278728.1, WP_073273599.1, WP_073273603.1, WP_073275387.1, WP_073278183.1, WP_073278194.1, WP_073280208.1, WP_073278567.1, WP_073278310.1, WP_073273601.1